One subsystem of EMBL GEMs Mycoplasma agassizii ATCC 700616, a genome-scale metabolic model of Mycoplasma agassizii ATCC 700616: 4 reactions and 2 genes.
The model file names no subsystems; reactions are grouped by the subsystem or pathway that their identifiers have in BiGG, VMH, KEGG or MetaCyc, so a group may be only a fragment of its pathway.

1. Alanyl aminopeptidase (cys-gly), EC 3.4.13.18
   Cys-Gly + H2O => L-Cysteine + Glycine  (cytosol)
   Genes: WP_084232356.1

2. 3',5'-bisphosphate nucleotidase, EC 3.1.3.7
   H2O + Adenosine 3',5'-bisphosphate => AMP + Phosphate  (cytosol)

3. Sulfate adenyltransferase, EC 2.7.7.4
   ATP + GTP + H2O + Sulfate => Adenosine 5'-phosphosulfate + GDP + Phosphate + Diphosphate  (cytosol)
   Genes: WP_084231818.1

4. Adenylyl-sulfate kinase, EC 2.7.1.25
   Adenosine 5'-phosphosulfate + ATP => ADP + H+ + 3'-Phosphoadenylyl sulfate  (cytosol)

Genes: WP_084232356.1, WP_084231818.1

Subsystem: Cysteine Metabolism